Organism: Podospora anserina S mat+. Proteins placed by automatic annotation (unreviewed entries).

Other members. Genes: B2ARG1

Pathway: glycerol degradation via glycerol kinase pathway (polyol metabolism) in Podospora anserina S mat+.
